A KEGG organism pathway
Organism: Aphanizomenon flos-aquae (Prokaryotes > Bacteria > Cyanobacteriota > Aphanizomenon)
Derived from the reference map by orthology, which does not show that the pathway is active here.

Reactions
* 1D-myo-Inositol 3-phosphate => myo-Inositol. 1D-myo-Inositol 3-phosphate + H2O <=> myo-Inositol + Orthophosphate (R01187, EC 3.1.3.25). Catalysed by myo-inositol-1(or 4)-monophosphatase: HEQ12_07600, HEQ12_01120.
* Inositol 1-phosphate => myo-Inositol. Inositol 1-phosphate + H2O <=> myo-Inositol + Orthophosphate (R01185, EC 3.1.3.25). Catalysed by myo-inositol-1(or 4)-monophosphatase: HEQ12_07600, HEQ12_01120.
* Glycerone phosphate => D-Glyceraldehyde 3-phosphate. D-Glyceraldehyde 3-phosphate <=> Glycerone phosphate (R01015, EC 5.3.1.1). Catalysed by triosephosphate isomerase (TIM): HEQ12_03105.
* myo-Inositol 4-phosphate => myo-Inositol. myo-Inositol 4-phosphate + H2O <=> myo-Inositol + Orthophosphate (R01186, EC 3.1.3.25). Catalysed by myo-inositol-1(or 4)-monophosphatase: HEQ12_07600, HEQ12_01120.

Compounds on the reference map, across all species
Acetyl-CoA; D-Glucose 6-phosphate; Glycerone phosphate; D-Glyceraldehyde 3-phosphate; myo-Inositol; D-Glucuronate; 3-Oxopropanoate; D-Tagaturonate; 1,2-Diacyl-sn-glycerol; 2,4,6/3,5-Pentahydroxycyclohexanone; Inositol 1-phosphate; 1-Phosphatidyl-D-myo-inositol; Phytic acid; 1D-myo-Inositol 1,4-bisphosphate; 1D-myo-Inositol 1,3,4-trisphosphate; D-myo-Inositol 1,4,5-trisphosphate; 1D-myo-Inositol 1,3,4,5-tetrakisphosphate; 1-Phosphatidyl-1D-myo-inositol 4-phosphate; 1D-myo-Inositol 1,3,4,5,6-pentakisphosphate; myo-Inositol 4-phosphate; D-Bornesitol; L-Bornesitol; 1D-myo-Inositol 3-phosphate; D-myo-Inositol 1,3-bisphosphate; D-myo-Inositol 3,4-bisphosphate; 3D-3,5/4-Trihydroxycyclohexane-1,2-dione; 1D-myo-Inositol 1,3,4,6-tetrakisphosphate; 1D-myo-Inositol 3,4,5,6-tetrakisphosphate; 1-Phosphatidyl-1D-myo-inositol 3-phosphate; D-myo-Inositol 1,2,4,5,6-pentakisphosphate; Inositol 1,2,3,5,6-pentakisphosphate; 1-Phosphatidyl-D-myo-inositol 4,5-bisphosphate; Phosphatidylinositol-3,4,5-trisphosphate; scyllo-Inositol; 2-Deoxy-5-keto-D-gluconic acid; 2-Deoxy-5-keto-D-gluconic acid 6-phosphate; 1-Phosphatidyl-1D-myo-inositol 3,4-bisphosphate; 1D-myo-Inositol 1,4,5,6-tetrakisphosphate; 1-Phosphatidyl-1D-myo-inositol 3,5-bisphosphate; 1-Phosphatidyl-1D-myo-inositol 5-phosphate; 5-Deoxy-D-glucuronate; CDP-1L-myo-inositol; Bis(1L-myo-inositol)-3,1'-phosphate 1-phosphate; 1D-chiro-Inositol; 1-Keto-D-chiro-inositol; 3-Dehydro-scyllo-inosose; 5-Dehydro-L-gluconate

Name of this pathway: Inositol phosphate metabolism - Aphanizomenon flos-aquae
KEGG pathway aflo00562
Class: Metabolism > Carbohydrate metabolism

Related pathways
* Glycolysis / Gluconeogenesis; Citrate cycle (TCA cycle); Pentose and glucuronate interconversions; Glycerophospholipid metabolism
